Gene set: KEGG_6-PHOSPHOFRUCTO-2-KINASE_/_FRUCTOSE-2,6-BISPHOSPHATASE
Species: Populus trichocarpa
Database: PlantGSEA
Description: 6-phosphofructo-2-kinase / fructose-2,6-bisphosphatase

Genes (2):
- Potri.001G279100
- Potri.009G073800
